Pathway: Phenylalanine metabolism - Phreatobacter aquaticus
KEGG pathway paqt00360
Organism: Phreatobacter aquaticus (Prokaryotes > Bacteria > Alphaproteobacteria > Phreatobacter)
Genes are placed on KEGG's reference pathway by orthology. The organism may not use every step.
Only part of this genome's gene assignments is listed here.
Class: Metabolism > Amino acid metabolism

Reactions
- trans-3-Hydroxycinnamate => trans-2,3-Dihydroxycinnamate. trans-3-Hydroxycinnamate + Oxygen + NADH + H+ <=> trans-2,3-Dihydroxycinnamate + H2O + NAD+ (R06787, EC 1.14.13.127). Catalysed by 3-(3-hydroxy-phenyl)propionate hydroxylase: E8L99_14115.
- 2-(1,2-Epoxy-1,2-dihydrophenyl)acetyl-CoA <=> 2-Oxepin-2(3H)-ylideneacetyl-CoA (R09837, EC 5.3.3.18). Catalysed by 2-(1,2-epoxy-1,2-dihydrophenyl)acetyl-CoA isomerase: E8L99_03140, E8L99_19535.
- 3-Oxo-5,6-dehydrosuberyl-CoA => 5-Carboxy-2-pentenoyl-CoA. 3-Oxo-5,6-dehydrosuberyl-CoA + CoA <=> 5-Carboxy-2-pentenoyl-CoA + Acetyl-CoA (R09839, EC 2.3.1.223). Catalysed by 2-(1,2-epoxy-1,2-dihydrophenyl)acetyl-CoA isomerase: E8L99_03140, E8L99_19535.
- 5-Carboxy-2-pentenoyl-CoA => (3S)-3-Hydroxyadipyl-CoA. 5-Carboxy-2-pentenoyl-CoA + H2O <=> (3S)-3-Hydroxyadipyl-CoA (R06942, EC 4.2.1.17). Catalysed by enoyl-CoA hydratase: E8L99_06190, E8L99_08555.
- (3S)-3-Hydroxyadipyl-CoA => 3-Oxoadipyl-CoA. (3S)-3-Hydroxyadipyl-CoA + NAD+ <=> 3-Oxoadipyl-CoA + NADH + H+ (R06941, EC 1.1.1.157). Catalysed by 3-hydroxybutyryl-CoA dehydrogenase: E8L99_04150.
- 3-(3-Hydroxyphenyl)propanoic acid => 3-(2,3-Dihydroxyphenyl)propanoate. 3-(3-Hydroxyphenyl)propanoic acid + Oxygen + NADH + H+ <=> 3-(2,3-Dihydroxyphenyl)propanoate + H2O + NAD+ (R06786, EC 1.14.13.127). Catalysed by 3-(3-hydroxy-phenyl)propionate hydroxylase: E8L99_14115.
- Phenyllactate <=> Phenylpyruvate. Phenyllactate + NAD+ <=> Phenylpyruvate + NADH + H+ (R01370, EC 1.1.1.237). Catalysed by hydroxycarboxylate dehydrogenase B: E8L99_16820.
- Phenylpyruvate <=> L-Phenylalanine. L-Phenylalanine + 2-Oxoglutarate <=> Phenylpyruvate + L-Glutamate (R00694, EC 2.6.1.1, 2.6.1.9). Catalysed by aspartate aminotransferase: E8L99_22235; histidinol-phosphate aminotransferase: E8L99_02895.
- D-Phenylalanine => Phenylpyruvate. D-Phenylalanine + H2O + Quinone <=> Phenylpyruvate + Ammonia + Hydroquinone (R01374, EC 1.4.5.1). Catalysed by D-amino-acid dehydrogenase: E8L99_19415.
- Phenylpyruvate => 2-Hydroxyphenylacetate. Phenylpyruvate + Oxygen <=> 2-Hydroxyphenylacetate + CO2 (R01372, EC 1.13.11.27). Catalysed by 4-hydroxyphenylpyruvate dioxygenase: hppD (E8L99_02325).
- D-Phenylalanine <=> Phenylpyruvate. D-Phenylalanine + 2-Oxoglutarate <=> Phenylpyruvate + D-Glutamate (R01582, EC 2.6.1.21). Catalysed by D-alanine transaminase: E8L99_17760.
- 2-Phenylacetamide => Phenylacetic acid. 2-Phenylacetamide + H2O <=> Phenylacetic acid + Ammonia (R02540, EC 3.5.1.4). Catalysed by amidase: E8L99_01600, E8L99_06525, E8L99_10025, E8L99_12770.
- Phenethylamine <=> Phenylacetaldehyde. Phenethylamine + Oxygen + H2O <=> Phenylacetaldehyde + Ammonia + Hydrogen peroxide (R02613, EC 1.4.3.21). Catalysed by primary-amine oxidase: E8L99_01560.
- Phenyllactate <=> Phenylpyruvate. Phenyllactate + NADP+ <=> Phenylpyruvate + NADPH + H+ (R01371, EC 1.1.1.237). Catalysed by hydroxycarboxylate dehydrogenase B: E8L99_16820.
